Gut microbiome atlas model msp_0524: Exchange and demand reactions
Organism: Mordavella sp. Marseille-P3756 (metagenomic species pangenome msp_0524)
136 reactions.

Boundary reactions, boundary, both ways: Cl-; Cu2+; Mg; Ca2+; H2O; H2; Fe2+; fe3; L-Alanine; L-Arginine; L-Asparagine; L-Aspartate; L-Cysteine; L-Glutamate; L-Glutamine; L-Histidine; L-Isoleucine; L-Leucine; L-Lysine; L-Methionine; L-Phenylalanine; L-Threonine; L-Tryptophan; L-Tyrosine; L-Valine; Glycine; L-Proline; Mn2+; Co2+; Folate; H+; Zn2+; L-Serine.
Boundary reactions, boundary, enters the system: Sulfate; Phosphate; D-Glucose; Adenosine; AMP; Deoxyadenosine; Deoxycytidine; D-Ribose; Heme; HYXN; Inosine; LACT; L-Arabinose; Maltose; Niacin; Pyridoxal; Riboflavin; Sucrose; Thyminose; Uracil; Uridine; PAN; D-Fructose; D-Mannose; beta D-Galactose; Starch; Melibiose.
Boundary reactions, boundary, closed by default: NH3; Nitrite; O2; Amylotriose; BIOT; Cytidine; Cytosine; D-Alanine; Deoxyguanosine; Deoxyinosine; Deoxyuridine; D-Serine; Glycerol; GSH; Guanine; Homocysteine; L-Inositol; Ornithine; PPi; XAN; 5'-Deoxyadenosine; BET; Calomide; Cbl; Citrate; Cys-Gly; Glycolaldehyde; Maltohexaose; Methanol; N-Acetyl-D-glucosamine; PM; Putrescine; Sorbitol; Spermidine; Thiamin; Tryptamine; Tyramine; Adenine; Nicotinamide; 4-Hydroxybenzoate; D-Glutamate; N-Acetyl-D-mannosamine; Siroheme; Menaquinone 7; 2-Demethylmenaquinone 8; Menaquinone 8; Ubiquinone-8; Neu5Ac; Nicotinamide ribonucleotide; 1,2-Diacyl-sn-glycerol dioctadecanoyl; L-Fucose; Arabinan; Linolenate; Amylose; Linoleate; Melitose; H2O2; Sulfite; N2.
Boundary reactions, boundary, leaves the system: Biomass; D-Lactate; Ethanol; Formate; L-Lactate; Propionate; CO2; Acetate; Succinate; H2S; Acetaldehyde; Choline; Acetoacetate; Formaldehyde; Fumarate; indol; Isovaleric acid.